# Chromatin organisation > chromatin structure > DNA bending > architectural protein (HMG-B)

Organism: Oryza sativa ssp. japonica
Source: MapMan bin assignment (PLAZA 5.0)

Genes assigned to this bin (7):
- LOC4326858 (high mobility group B protein 14)
- LOC4328927 (high mobility group B protein 13)
- LOC4329340 (high mobility group B protein 15)
- LOC4330271 (HMG1/2-like protein)
- LOC4342129 (DNA-binding protein MNB1B)
- LOC4344416 (high mobility group B protein 7)
- LOC4347789 (HMG1/2-like protein)

Identifier: 12.1.3.1
Parent bin: Chromatin organisation > chromatin structure > DNA bending
